Chloroalkane and chloroalkene degradation in Stutzerimonas nosocomialis
Subsystem of 1056496.3 (emmamglass/ProbioticsAndWomensHealth), a genome-scale metabolic model of Stutzerimonas nosocomialis. It holds 8 reactions and 17 genes.
The model file names no subsystems; reactions are grouped by the subsystem or pathway that their identifiers have in BiGG, VMH, KEGG or MetaCyc, so a group may be only a fragment of its pathway.
Gene identifiers with a prefix, such as css:Cst_c19880, appear to be sequence matches in KEGG and can belong to other species.

reaction | equation | compartment | EC | gene rule | PMID
rxn06926_c: Reduced Ferredoxin:Acetylene Oxidoreductase (Atp-Hydrolysing) | Ethyne + H2O + ATP + H+ + Reducedferredoxin <=> Ethylene + ADP + Phosphate + Oxidizedferredoxin | cytosol | 1.18.6.1 | css:Cst_c19880 or mka:MK1416 or mesm:EJ066_12225 | -
rxn33272_c: Formaldehyde dehydrogenase | H2O + NAD + Formaldehyde <=> NADH + Formate + 2 H+ | cytosol | 1.2.1.46 | pfx:A7318_24955 | -
rxn03669_c: cis-1,3-Dichloropropene chlorohydrolase | cis-1,3-Dichloropropene + H2O <=> H+ + Cl- + cis-3-Chloro-2-propene-1-ol | cytosol | 3.8.1.5 | dia:Dtpsy_1592 | -
rxn03596_c: 1,2-Dichloroethane halidohydrolase | Dutch liquid + H2O <=> 2-Chloroethanol + H+ + Cl- | cytosol | 3.8.1.5 | dia:Dtpsy_1592 | -
rxn03668_c: trans-1,3-Dichloropropene chlorohydrolase | trans-1,3-Dichloropropene + H2O <=> trans-3-Chloro-2-propene-1-ol + H+ + Cl- | cytosol | 3.8.1.5 | dia:Dtpsy_1592 | -
rxn14089_c: cis-3-Chloro-2-propene-1-ol:NAD+ oxidoreductase | cis-3-Chloro-2-propene-1-ol + NAD <=> cis-3-Chloroallyl aldehyde + NADH + H+ | cytosol | 1.1.1.1 | bpt:Bpet3517 or pact:CA264_20025 or xom:XOO1325 or reh:H16_B1699 or mup:A0256_18685 or psc:A458_08385 or acac:EYQ97_13520 or psz:PSTAB_0773 or nic:DSQ20_09410 or rle:RL2813 or bpdz:BBN53_01330 | -
rxn06890_c: rxn06890 | H2O + cis-3-Chloroallyl aldehyde => cis-3-Chloroacrylic acid + 3 H+ | cytosol | 1.2.1.3 | ctt:CtCNB1_3907 | -
rxn03598_c: Chloroacetaldehyde:NAD+ oxidoreductase | 2-Chloroethanal + H2O + NAD <=> Chloroacetic acid + NADH + 2 H+ | cytosol | 1.2.1.-, 1.2.1.3 | ctt:CtCNB1_3907 | -

Genes: bpt:Bpet3517, pact:CA264_20025, xom:XOO1325, reh:H16_B1699, mup:A0256_18685, psc:A458_08385, acac:EYQ97_13520, psz:PSTAB_0773, nic:DSQ20_09410, rle:RL2813, bpdz:BBN53_01330, css:Cst_c19880, mka:MK1416, mesm:EJ066_12225, pfx:A7318_24955, dia:Dtpsy_1592, ctt:CtCNB1_3907